One subsystem of EMBL GEMs Tenacibaculum ovolyticum DSM 18103, a genome-scale metabolic model of Tenacibaculum ovolyticum DSM 18103: 17 reactions and 6 genes.
The model file names no subsystems; reactions are grouped by the subsystem or pathway that their identifiers have in BiGG, VMH, KEGG or MetaCyc, so a group may be only a fragment of its pathway.

1. 3,4DHBZt2
   3,4-Dihydroxybenzoate [extracellular space] <-> 3,4-Dihydroxybenzoate [periplasm]
   Genes: WP_028887967.1

2. 3-methylbutanoic acid transport via diffusion (extracellular to periplasm)
   3-Methylbutanoic acid [extracellular space] <-> 3-Methylbutanoic acid [periplasm]
   Genes: WP_028887429.1 or WP_028889999.1

3. 3OXOADPt LPAREN ex RPAREN
   3-Oxoadipate [extracellular space] <-> 3-Oxoadipate [periplasm]

4. 4-hydroxybenzaldehyde transport via diffusion (extracellular to periplasm)
   4-Hydroxybenzaldehyde [extracellular space] <-> 4-Hydroxybenzaldehyde [periplasm]
   Genes: WP_028887429.1 or WP_028889999.1

5. 4-Hydroxybenzoate transport (extracellular)
   4-Hydroxybenzoate [extracellular space] <-> 4-Hydroxybenzoate [periplasm]
   Genes: WP_028887429.1 or WP_028889999.1

6. Arsenate transporter (extracellular to periplasm)
   Arsenate [extracellular space] <-> Arsenate [periplasm]
   Genes: WP_028887429.1 or WP_028889999.1

7. Benzaldehyde transport via diffusion (Extra-organism to periplasm)
   Benzaldehyde [periplasm] <-> Benzaldehyde [extracellular space]
   Genes: WP_028887429.1 or WP_028889999.1

8. Guanine transport via diffusion (extracellular to periplasm)
   Guanine [extracellular space] <-> Guanine [periplasm]
   Genes: WP_028887429.1 or WP_028889999.1

9. Isobutyrate transport via diffusion (extracellular to periplasm)
   Isobutyrate [extracellular space] <-> Isobutyrate [periplasm]
   Genes: WP_028887429.1 or WP_028889999.1

10. KDO(2)-lipid IV A transport via vector (periplasm to extracellular)
   KDO(2)-lipid IV(A) [periplasm] -> KDO(2)-lipid IV(A) [extracellular space]

11. Oxalate:Formate antiporter (extracellular to periplasm)
   Oxalate [extracellular space] <-> Oxalate [periplasm]
   Genes: WP_028887429.1 or WP_028889999.1

12. Salmochelin S4 Fe III transport via ton system extracellular
   H+ [periplasm] + Salmochelin-S4-Fe-III [extracellular space] -> H+ [cytosol] + Salmochelin-S4-Fe-III [periplasm]

13. Toluene  outer membrane porin transport
   Toluene [extracellular space] <-> Toluene [periplasm]
   Genes: WP_028887429.1 or WP_028889999.1

14. Novobiocin transport via diffusion (extracellular to periplasm)
   Novobiocin [extracellular space] <-> Novobiocin [periplasm]
   Genes: none (spontaneous)

15. Novobiocin transport via TolC system
   H+ [periplasm] + Novobiocin [periplasm] -> H+ [cytosol] + Novobiocin [extracellular space]
   Genes: WP_028888378.1 and WP_028890031.1 and WP_081411190.1

16. Rifampin transport via diffusion (extracellular to periplasm)
   Rifampin [extracellular space] <-> Rifampin [periplasm]
   Genes: none (spontaneous)

17. Rifampin transport via TolC system
   H+ [periplasm] + Rifampin [periplasm] -> H+ [cytosol] + Rifampin [extracellular space]
   Genes: WP_028888378.1 and WP_028890031.1 and WP_081411190.1

Subsystem: Transport, Outer Membrane